A KEGG organism pathway
Organism: Streptomyces liangshanensis (Prokaryotes > Bacteria > Actinomycetota > Streptomyces)
Genes are placed on KEGG's reference pathway by orthology. The organism may not use every step.

Reactions:
- UDP-N-acetyl-alpha-D-glucosamine => UDP-N-acetyl-3-(1-carboxyvinyl)-D-glucosamine. Phosphoenolpyruvate + UDP-N-acetyl-alpha-D-glucosamine <=> UDP-N-acetyl-3-(1-carboxyvinyl)-D-glucosamine + Orthophosphate (R00660, EC 2.5.1.7). Catalysed by UDP-N-acetylglucosamine 1-carboxyvinyltransferase: HA039_07170, murA (HA039_21925).
- UDP-N-acetyl-3-(1-carboxyvinyl)-D-glucosamine => UDP-N-acetylmuramate. UDP-N-acetylmuramate + NAD+ <=> UDP-N-acetyl-3-(1-carboxyvinyl)-D-glucosamine + NADH + H+ (R03191, EC 1.3.1.98). Catalysed by UDP-N-acetylmuramate dehydrogenase: HA039_13570.
- UDP-N-acetylmuramate => UDP-N-acetylmuramoyl-L-alanine. ATP + UDP-N-acetylmuramate + L-Alanine <=> ADP + Orthophosphate + UDP-N-acetylmuramoyl-L-alanine (R03193, EC 6.3.2.8). Catalysed by UDP-N-acetylmuramate--alanine ligase: HA039_06800.
- UDP-N-acetylmuramoyl-L-alanine => UDP-N-acetylmuramoyl-L-alanyl-D-glutamate. ATP + UDP-N-acetylmuramoyl-L-alanine + D-Glutamate <=> ADP + Orthophosphate + UDP-N-acetylmuramoyl-L-alanyl-D-glutamate (R02783, EC 6.3.2.9). Catalysed by UDP-N-acetylmuramoylalanine--D-glutamate ligase: HA039_25630.
- UDP-N-acetylmuramoyl-L-alanyl-gamma-D-glutamyl-L-lysine + D-Alanyl-D-alanine => UDPMurNAc(oyl-L-Ala-D-gamma-Glu-L-Lys-D-Ala-D-Ala). ATP + UDP-N-acetylmuramoyl-L-alanyl-gamma-D-glutamyl-L-lysine + D-Alanyl-D-alanine <=> ADP + Orthophosphate + UDPMurNAc(oyl-L-Ala-D-gamma-Glu-L-Lys-D-Ala-D-Ala) (R04573, EC 6.3.2.10). Catalysed by UDP-N-acetylmuramoyl-tripeptide--D-alanyl-D-alanine ligase: murF (HA039_10010), HA039_25620.
- UDPMurNAc(oyl-L-Ala-D-gamma-Glu-L-Lys-D-Ala-D-Ala) + di-trans,poly-cis-Undecaprenyl phosphate => MurAc(oyl-L-Ala-D-gamma-Glu-L-Lys-D-Ala-D-Ala)-diphospho-undecaprenol. UDPMurNAc(oyl-L-Ala-D-gamma-Glu-L-Lys-D-Ala-D-Ala) + di-trans,poly-cis-Undecaprenyl phosphate <=> UMP + MurAc(oyl-L-Ala-D-gamma-Glu-L-Lys-D-Ala-D-Ala)-diphospho-undecaprenol (R05629, EC 2.7.8.13). Catalysed by phospho-N-acetylmuramoyl-pentapeptide-transferase: HA039_25625.
- MurAc(oyl-L-Ala-D-gamma-Glu-L-Lys-D-Ala-D-Ala)-diphospho-undecaprenol => Undecaprenyl-diphospho-N-acetylmuramoyl-(N-acetylglucosamine)-L-alanyl-gamma-D-glutamyl-L-lysyl-D-alanyl-D-alanine. MurAc(oyl-L-Ala-D-gamma-Glu-L-Lys-D-Ala-D-Ala)-diphospho-undecaprenol + UDP-N-acetyl-alpha-D-glucosamine <=> Undecaprenyl-diphospho-N-acetylmuramoyl-(N-acetylglucosamine)-L-alanyl-gamma-D-glutamyl-L-lysyl-D-alanyl-D-alanine + UDP (R05662, EC 2.4.1.227). Catalysed by UDP-N-acetylglucosamine--N-acetylmuramyl-(pentapeptide) pyrophosphoryl-undecaprenol N-acetylglucosamine transferase: murG (HA039_25640).
- Undecaprenyl-diphospho-N-acetylmuramoyl-(N-acetylglucosamine)-L-alanyl-gamma-D-glutamyl-L-lysyl-D-alanyl-D-alanine => Undecaprenyl-diphospho-N-acetylmuramoyl-(N-acetylglucosamine)-L-alanyl-D-isoglutaminyl-L-lysyl-D-alanyl-D-alanine. ATP + Undecaprenyl-diphospho-N-acetylmuramoyl-(N-acetylglucosamine)-L-alanyl-gamma-D-glutamyl-L-lysyl-D-alanyl-D-alanine + Ammonia <=> ADP + Orthophosphate + Undecaprenyl-diphospho-N-acetylmuramoyl-(N-acetylglucosamine)-L-alanyl-D-isoglutaminyl-L-lysyl-D-alanyl-D-alanine (R05030, EC 6.3.5.13). Catalysed by lipid II isoglutaminyl synthase (glutamine-hydrolysing): HA039_30245; lipid II isoglutaminyl synthase (glutamine-hydrolysing): HA039_30250.
- UDP-N-acetylmuramoyl-L-alanyl-D-glutamate => UDP-N-acetylmuramoyl-L-alanyl-gamma-D-glutamyl-meso-2,6-diaminopimelate. ATP + UDP-N-acetylmuramoyl-L-alanyl-D-glutamate + meso-2,6-Diaminoheptanedioate <=> ADP + Orthophosphate + UDP-N-acetylmuramoyl-L-alanyl-gamma-D-glutamyl-meso-2,6-diaminopimelate (R02788, EC 6.3.2.13). Catalysed by UDP-N-acetylmuramoyl-L-alanyl-D-glutamate--2,6-diaminopimelate ligase: HA039_25615, HA039_00990.
- UDP-N-acetylmuramoyl-L-alanyl-gamma-D-glutamyl-meso-2,6-diaminopimelate + D-Alanyl-D-alanine => UDP-N-acetylmuramoyl-L-alanyl-D-glutamyl-6-carboxy-L-lysyl-D-alanyl-D-alanine. ATP + UDP-N-acetylmuramoyl-L-alanyl-gamma-D-glutamyl-meso-2,6-diaminopimelate + D-Alanyl-D-alanine <=> ADP + Orthophosphate + UDP-N-acetylmuramoyl-L-alanyl-D-glutamyl-6-carboxy-L-lysyl-D-alanyl-D-alanine (R04617, EC 6.3.2.10). Catalysed by UDP-N-acetylmuramoyl-tripeptide--D-alanyl-D-alanine ligase: murF, HA039_25620.
- UDP-N-acetylmuramoyl-L-alanyl-D-glutamyl-6-carboxy-L-lysyl-D-alanyl-D-alanine + di-trans,poly-cis-Undecaprenyl phosphate => Undecaprenyl-diphospho-N-acetylmuramoyl-L-alanyl-D-glutamyl-meso-2,6-diaminopimeloyl-D-alanyl-D-alanine. UDP-N-acetylmuramoyl-L-alanyl-D-glutamyl-6-carboxy-L-lysyl-D-alanyl-D-alanine + di-trans,poly-cis-Undecaprenyl phosphate <=> UMP + Undecaprenyl-diphospho-N-acetylmuramoyl-L-alanyl-D-glutamyl-meso-2,6-diaminopimeloyl-D-alanyl-D-alanine (R05630, EC 2.7.8.13). Catalysed by phospho-N-acetylmuramoyl-pentapeptide-transferase: HA039_25625.
- Undecaprenyl-diphospho-N-acetylmuramoyl-L-alanyl-D-glutamyl-meso-2,6-diaminopimeloyl-D-alanyl-D-alanine => Undecaprenyl-diphospho-N-acetylmuramoyl-(N-acetylglucosamine)-L-alanyl-D-glutamyl-meso-2,6-diaminopimeloyl-D-alanyl-D-alanine. Undecaprenyl-diphospho-N-acetylmuramoyl-L-alanyl-D-glutamyl-meso-2,6-diaminopimeloyl-D-alanyl-D-alanine + UDP-N-acetyl-alpha-D-glucosamine <=> Undecaprenyl-diphospho-N-acetylmuramoyl-(N-acetylglucosamine)-L-alanyl-D-glutamyl-meso-2,6-diaminopimeloyl-D-alanyl-D-alanine + UDP (R05032, EC 2.4.1.227). Catalysed by UDP-N-acetylglucosamine--N-acetylmuramyl-(pentapeptide) pyrophosphoryl-undecaprenol N-acetylglucosamine transferase: murG.
- UDP-N-acetyl-3-(1-carboxyvinyl)-D-glucosamine => UDP-N-acetylmuramate. UDP-N-acetylmuramate + NADP+ <=> UDP-N-acetyl-3-(1-carboxyvinyl)-D-glucosamine + NADPH + H+ (R03192, EC 1.3.1.98). Catalysed by UDP-N-acetylmuramate dehydrogenase: HA039_13570.
- D-Alanine <=> D-Alanyl-D-alanine. ATP + 2 D-Alanine <=> ADP + Orthophosphate + D-Alanyl-D-alanine (R01150, EC 6.3.2.4). Catalysed by D-alanine-D-alanine ligase: HA039_09220.
- trans,trans-Farnesyl diphosphate => di-trans,poly-cis-Undecaprenyl diphosphate. trans,trans-Farnesyl diphosphate + 8 Isopentenyl diphosphate <=> di-trans,poly-cis-Undecaprenyl diphosphate + 8 Diphosphate (R06447, EC 2.5.1.31). Catalysed by undecaprenyl diphosphate synthase: uppS (HA039_17925), HA039_23830.
- di-trans,poly-cis-Undecaprenyl diphosphate => di-trans,poly-cis-Undecaprenyl phosphate. di-trans,poly-cis-Undecaprenyl diphosphate + H2O <=> di-trans,poly-cis-Undecaprenyl phosphate + Orthophosphate (R05627, EC 3.6.1.27). Catalysed by undecaprenyl-diphosphatase: HA039_29605, HA039_03795; undecaprenyl-diphosphatase: HA039_18415.

Other genes on the map:
- HA039_11690: penicillin-binding protein [K05366; EC 2.4.99.28, 3.4.16.4]
- mrdA (HA039_07415): penicillin-binding protein 2 [K05515; EC 3.4.16.4]
- mrdA (HA039_23425): penicillin-binding protein 2 [K05515; EC 3.4.16.4]
- HA039_25610: penicillin-binding protein 2 [K03587; EC 3.4.16.4]
- HA039_10550: penicillin-binding protein 2 [K05364]
- HA039_16890: penicillin-binding protein 2 [K05364]
- HA039_26575: penicillin-binding protein 2 [K05364]
- HA039_12630: D-alanyl-D-alanine carboxypeptidase [K07258; EC 3.4.16.4]
- HA039_16690: D-alanyl-D-alanine carboxypeptidase [K07258; EC 3.4.16.4]
- HA039_20050: D-alanyl-D-alanine carboxypeptidase [K07258; EC 3.4.16.4]
- HA039_04845: D-alanyl-D-alanine carboxypeptidase [K07258; EC 3.4.16.4]
- dacB (HA039_14775): D-alanyl-D-alanine carboxypeptidase/D-alanyl-D-alanine-endopeptidase [K07259; EC 3.4.16.4, 3.4.21.-]

Name of this pathway: Peptidoglycan biosynthesis - Streptomyces liangshanensis
KEGG pathway slia00550
Class: Metabolism > Glycan biosynthesis and metabolism
